# Acylcarnitine 3-Methyldodecanoylcarnitine (SMP0123608, PW125064)

Organism: Homo sapiens
Category: Metabolite Pathway / Metabolic

## Description
3-Methyldodecanoylcarnitine is an acylcarnitine. The general role of acylcarnitines is to transport acyl-groups, organic acids and fatty acids, from the cytoplasm into the mitochondria so that they can be broken down to produce energy. As part of this process, 3-methyldodecanoic acid is first transported into the cell via the long-chain fatty acid transport protein 1 (FATP1). Once inside the cell it undergoes a reaction to form an acyl-CoA derivative called 3-methyldodecanoyl-CoA. This reaction is facilitated by the long-chain fatty-acid CoA ligase 1 protein, which adds a CoA moiety to appropriate acyl groups. Many acyl-CoA groups will then further react with other zwitterionic compounds such as carnitine (to form acylcarnitines) and amino acids (to form acyl amides). The carnitine needed to form acylcarnitines inside the cell is transported into the cell by the organic cation/carnitine transporter 2. In forming an acylcarnitine derivative, 3-methyldodecanoyl-CoA reacts with L-carnitine to form 3-methyldodecanoylcarnitine. This reaction is catalyzed by carnitine O-palmitoyltransferase. This enzyme resides in the mitochondrial outer membrane. While this reaction takes place, the 3-methyldodecanoylcarnitine is moved into the mitochondrial intermembrane space. Following the reaction, the newly synthesized acylcarnitine is transported into the mitochondrial matrix by a mitochondrial carnitine/acylcarnitine carrier protein found in the mitochondrial inner membrane. Once in the matrix, 3-methyldodecanoylcarnitine can react with the carnitine O-palmitoyltransferase 2 enzyme found in the mitochondrial inner membrane to once again form 3-methyldodecanoyl-CoA and L-carnitine. 3-Methyldodecanoyl-CoA then enters into the mitochondrial beta-oxidation pathway to form aceytl-CoA. Acetyl-CoA can go on to enter the TCA cycle, or it can react with L-carnitine to form L-acetylcarnitine in a reaction catalyzed by Carnitine O-acetyltransferase. This reaction can occur in both directions, and L-acetylcarnitine and CoA can react to form acetyl-CoA and L-carnitine in certain circumstances. Finally, acetyl-CoA in the cytosol can be catalyzed by acetyl-CoA carboxylase 1 to form malonyl-CoA, which inhibits the action of carnitine O-palmitoyltransferase 1, thereby preventing 3-methyldodecanoylcarnitine from forming and thereby preventing it from being transported into the mitochondria.

## Reactions among these elements
1. Malonyl-CoA => Acetyl-CoA + Carbon dioxide; catalysed by Malonyl-CoA decarboxylase, mitochondrial (MLYCD)
2. Acetyl-CoA + L-Carnitine <=> L-Acetylcarnitine + Coenzyme A; catalysed by Carnitine O-acetyltransferase (CRAT)
3. L-Acetylcarnitine + L-Carnitine => Acetyl-CoA + Coenzyme A; catalysed by Carnitine O-acetyltransferase (CRAT)
4. Acetyl-CoA => Malonyl-CoA; catalysed by Acetyl-CoA carboxylase 1 (ACACA)

## Proteins
Carnitine O-palmitoyltransferase 1, liver isoform (CPT1A, P50416); Long-chain fatty acid transport protein 1 (SLC27A1, Q6PCB7); Mitochondrial carnitine/acylcarnitine carrier protein (SLC25A20, O43772); Long-chain-fatty-acid--CoA ligase 1 (ACSL1, P33121); Acetyl-CoA carboxylase 1 (ACACA, Q13085); Malonyl-CoA decarboxylase, mitochondrial (MLYCD, O95822); Carnitine O-palmitoyltransferase 2, mitochondrial (CPT2, P23786); Carnitine O-acetyltransferase (CRAT, P43155); Transporter

## Genes in the diagram
SLC22A5

## Compounds and other labels in the diagram
Acetyl-CoA; Adenosine monophosphate; Adenosine triphosphate; Biotin; Carbon dioxide; Coenzyme A; Fatty Acids; L-Acetylcarnitine; L-Carnitine; Magnesium; Malonyl-CoA; Manganese; Pyrophosphate

## References
PMID 1607358, PMID 8584017, PMID 14702039, PMID 12189492, PMID 7892212